Protein modification > phosphorylation > TKL protein kinase superfamily > RLCK-VII receptor-like protein kinase families
Cardamine hirsuta, MapMan bin assignment (PLAZA 5.0)

Identifier: 18.4.1.37
Parent bin: Protein modification > phosphorylation > TKL protein kinase superfamily
Child terms with annotated genes: Protein modification > phosphorylation > TKL protein kinase superfamily > RLCK-VII receptor-like protein kinase families > receptor-like protein kinase (RLCK-VIIa) (42); Protein modification > phosphorylation > TKL protein kinase superfamily > RLCK-VII receptor-like protein kinase families > receptor-like protein kinase (RLCK-VIIb) (1)

Protein modification > phosphorylation > TKL protein kinase superfamily > RLCK-VII receptor-like protein kinase families > receptor-like protein kinase (RLCK-VIIa) (42):
CARHR081660, CARHR270100, CARHR122110, CARHR196730, CARHR076820, CARHR194410, CARHR084280, CARHR217710, CARHR115130, CARHR198240, CARHR069910, CARHR210530, CARHR103580, CARHR122100, CARHR165470, CARHR145240, CARHR069920, CARHR062860, CARHR067770, CARHR286640, CARHR148100, CARHR024940, CARHR212380, CARHR200310, CARHR243940,
CARHR218660, CARHR104010, CARHR133880, CARHR101140, CARHR224380, CARHR007680, CARHR293520, CARHR065480, CARHR050460, CARHR211080, CARHR096290, CARHR121610, CARHR014810, CARHR007360, CARHR134500, CARHR021110, CARHR174330

Protein modification > phosphorylation > TKL protein kinase superfamily > RLCK-VII receptor-like protein kinase families > receptor-like protein kinase (RLCK-VIIb) (1):
CARHR024330
